L-serine biosynthesis in Pseudodesulfovibrio mercurii

Class: Amino-acid biosynthesis. Proteins placed by automatic annotation (unreviewed entries).

Sub-pathway: L-serine from 3-phospho-D-glycerate
Step 1 of 3: phosphoglycerate dehydrogenase (EC 1.1.1.95); 2-oxoglutarate reductase (EC 1.1.1.399). Genes: DND132_1114 (F0JBT4)
  (2R)-3-phosphoglycerate + NAD(+) = 3-phosphooxypyruvate + NADH + H(+) [RHEA:12641]
  (R)-2-hydroxyglutarate + NAD(+) = 2-oxoglutarate + NADH + H(+) [RHEA:49612]
Step 3 of 3: phosphoserine phosphatase (EC 3.1.3.3). Genes: DND132_1799 (F0JG09)
  O-phospho-D-serine + H2O = D-serine + phosphate [RHEA:24873]
  O-phospho-L-serine + H2O = L-serine + phosphate [RHEA:21208]
